Protein lipoylation via endogenous pathway in Rhodococcus pyridinivorans

Class: Protein modification. Proteins placed by automatic annotation (unreviewed entries).

Sub-pathway: protein N(6)-(lipoyl)lysine from octanoyl-[acyl-carrier-protein]
Step 1 of 2: lipoyl(octanoyl) transferase (EC 2.3.1.181). Genes: lipB (INP59_14115, A0A7M2XHE3)
  octanoyl-[ACP] + L-lysyl-[protein] = N(6)-octanoyl-L-lysyl-[protein] + holo-[ACP] + H(+) [RHEA:17665]
Step 2 of 2: lipoyl synthase (EC 2.8.1.8). Genes: lipA (INP59_14120, A0A7M2XHA6)
  [[Fe-S] cluster scaffold protein carrying a second [4Fe-4S](2+) cluster] + N(6)-octanoyl-L-lysyl-[protein] + 2 oxidized [2Fe-2S]-[ferredoxin] + 2 S-adenosyl-L-methionine + 4 H(+) = [[Fe-S] cluster scaffold protein] + N(6)-[(R)-dihydrolipoyl]-L-lysyl-[protein] + 4 Fe(3+) + 2 hydrogen sulfide + 2 5'-deoxyadenosine + 2 L-methionine + 2 reduced [2Fe-2S]-[ferredoxin] [RHEA:16585]
